Organism: Erigeron canadensis
Source: MapMan bin assignment (PLAZA 5.0)

Precursor polypeptide (5):
ECA234G1337, ECA234G0228, ECA234G3010, ECA234G3167, ECA234G0040

MapMan bin: Phytohormone action > signalling peptides > NCRP (non-cysteine-rich-peptide) category > IMA/FEP-peptide activity
Identifier: 11.10.1.11
Parent bin: Phytohormone action > signalling peptides > NCRP (non-cysteine-rich-peptide) category
Child terms with annotated genes: Phytohormone action > signalling peptides > NCRP (non-cysteine-rich-peptide) category > IMA/FEP-peptide activity > IMA/FEP precursor polypeptide (5)
